Cadherin signaling - Pogonomyrmex barbatus (red harvester ant)
KEGG pathway pbar04519
Organism: Pogonomyrmex barbatus (red harvester ant) (Eukaryotes > Animals > Insects > Hymenoptera)
The steps and any description are KEGG's general ones. This genome's genes are matched to them by orthology.

Interactions and regulation (reference wiring, genes placed by orthology):
* The complex of Abi/105428985 [ABI2] + HSPC300 + Hem + Sra-1 activates Arpc5 group (Arpc5, Arpc4, Arpc3A, Arpc1, Arp3, Arp2, Arpc2, 105424494 [ACTR2]).
* Arpc5 group activates 105423692 [ACTB_G1] group (105423692 [ACTB_G1], 105423694 [ACTB_G1], 105423695 [ACTB_G1], 105428683 [ACTB_G1], 105433827 [ACTB_G1]).
* wg group (wg, Wnt10, 105430252 [WNT4], 105424527 [WNT5], 105429522 [WNT6], 105432993 [WNT7], 105433968 [WNT11]) activates the complex of arr + fz2 group (fz2, fz, 105425560 [FZD9_10], 105432676 [FZD4]).
* The complex of arr + fz2 group activates dsh.
* dsh inhibits the complex of 105429295 [GSK3B] + Axn + 105433821 [APC].
* p120ctn activates Vav.
* p120ctn inhibits Rho1.
* Vav activates 105427616 [CDC42]/105432027 [CDC42] and Mtl/Rac1/105424183 [RAC1].
* Rho1 activates ROCK2.
* arm indirectly activates arm.
* arm dissociates from alpha-Cat.
* arm activates the complex of 105424403 [TCF7L2] + 105434377 [EP300].
* 105429295 [GSK3B] inhibits arm by phosphorylation.
* Axn activates the complex of 105429295 [GSK3B] + 105433821 [APC] + 105432453 [CSNK1A].
* cact/105434229 [NFKBIA] dissociates from Rel.
* p120ctn activates RhoGAPp190.
* RhoGAPp190 inhibits Rho1.
* arm binds alpha-Cat.
* alpha-Cat binds jub, 105423692 [ACTB_G1] group and cno/pyd/Actn.
* alpha-Cat activates the complex of 105422801 [WWC1] + Mer.
* jub indirectly activates the complex of scalloped + yki.
* jub inhibits the complex of wts + mats.
* The complex of wts + mats inhibits the complex of scalloped + yki by phosphorylation.
* cno/pyd/Actn binds 105423692 [ACTB_G1] group.
* 105422801 [WWC1] activates the complex of wts + mats.
* Mer activates the complex of 105429146 [SAV1] + hpo.
* The complex of 105429146 [SAV1] + hpo activates wts by phosphorylation.
* Tao activates lic by phosphorylation.
* lic activates 105432414 [P38] by phosphorylation.
* 105432414 [P38] activates Tao.
* Egfr indirectly activates Ras64B/Ras85D/105430141 [MRAS].
* Dsor1 activates rl by phosphorylation.
* The complex of Abi/105428985 [ABI2] + HSPC300 + Hem + Sra-1 activates Arpc5 group.
* 105423692 [ACTB_G1] group indirectly activates Grd group (Grd, Rdl, Lcch3, 105428586 [GABRA]).
* 105425212 [SHOC2] activates Ras64B/Ras85D/105430141 [MRAS].
* Cad99C binds the complex of Lhfpl/105428486 [LHFPL]/105430167 [LHFPL] + 105426452 [TMIE] + 105422695 [TMC] group (105422695 [TMC], 105427170 [TMC], 105432937 [TMC], 105432960 [TMC]) + 105422492 [CIB2].
* Sans/105422836 [USH1C] binds Myo31DF group (Myo31DF, Myo61F, ck, 105422123 [MYO1], 105428185 [MYO1]).
* wg group activates the complex of arr + fz2 group.
* The complex of arr + fz2 group indirectly activates arm.
* arm activates the complex of 105424403 [TCF7L2] + 105434377 [EP300].
* ds/105427518 [DCHS1_2] binds ft.
* ft binds 105426038 [AMOTL], 105429604 [MPP5] and 105427179 [RERE].
* stan binds the complex of stan + Vang.
* kug binds 105427179 [RERE], Abi group (Abi, Hem, Sra-1, HSPC300, 105428985 [ABI2]) and ena.
* Vang activates 105432955 [PRICKLE].
* 105424527 [WNT5]/105433968 [WNT11] activates the complex of stan + fz2 group.
* The complex of stan + fz2 group activates the complex of dsh + dgo.
* The complex of dsh + dgo activates DAAM.
* The complex of dsh + dgo indirectly activates Mtl/Rac1/105424183 [RAC1].
* DAAM dissociates from Rho1.
* Rho1 indirectly activates bsk.
* Mtl/Rac1/105424183 [RAC1] indirectly activates bsk.

Genes:
* p120ctn (105431865): catenin delta-2 isoform X1 [K23491]
* Vav (105426744): protein vav isoform X1 [K05730]
* 105427616: cdc42 homolog [K04393]
* 105432027: cdc42 homolog [K04393]
* Mtl (105422374): ras-related C3 botulinum toxin substrate 1 [K04392]
* 105424183: ras-like GTP-binding protein RhoL [K04392]
* Rac1 (105431904): ras-related protein Rac1 [K04392]
* Rho1 (105427880): ras-like GTP-binding protein Rho1 isoform X1 [K04513]
* ROCK2 (105431373): rho-associated protein kinase 1 isoform X1 [K04514; EC 2.7.11.39]
* arm (105423714): armadillo segment polarity protein [K02105]
* 105430252: protein Wnt-1-like [K00408]
* 105424527: protein Wnt-5b-like [K00444]
* 105429522: protein Wnt-6 [K00445]
* 105432993: protein Wnt-7b [K00572]
* Wnt10 (105429523): protein Wnt-10a [K01357]
* 105433968: protein Wnt-11b-1-like [K01384]
* wg (105429521): protein Wnt-1 [K03209]
* 105432676: frizzled-4 [K02354]
* fz2 (105433929): frizzled-5-like [K02375]
* fz (105433006): frizzled-7-B [K02432]
* 105425560: frizzled-9-like isoform X1 [K02842]
* arr (105430309): LOW QUALITY PROTEIN: low-density lipoprotein receptor-related protein 6-like [K03068]
* dsh (105422062): LOW QUALITY PROTEIN: segment polarity protein dishevelled homolog DVL-3 [K02353]
* 105429295: LOW QUALITY PROTEIN: glycogen synthase kinase-3 beta [K03083; EC 2.7.11.26]
* Axn (105423342): axin-2 isoform X1 [K02157]
* 105433821: uncharacterized protein LOC105433821 [K02085]
* 105424403: uncharacterized protein LOC105424403 isoform X1 [K04491]
* 105434377: LOW QUALITY PROTEIN: histone acetyltransferase p300-like [K04498; EC 2.3.1.48]
* alpha-Cat (105433147): catenin alpha isoform X1 [K05691]
* 105434229: NF-kappa-B inhibitor cactus-like [K04734]
* cact (105434261): NF-kappa-B inhibitor cactus-like [K04734]
* Rel (105431788): nuclear factor NF-kappa-B p100 subunit isoform X1 [K02580]
* 105422801: protein kibra-like [K16685]
* Mer (105426024): merlin [K16684]
* mats (105425862): MOB kinase activator-like 1 [K06685]
* wts (105433626): serine/threonine-protein kinase Warts [K08791; EC 2.7.11.1]
* hpo (105425238): LOW QUALITY PROTEIN: serine/threonine-protein kinase 3 [K04412]
* 105429146: scaffold protein salvador isoform X1 [K16686]
* yki (105434297): transcriptional coactivator YAP1 [K16687]
* scalloped (105422773): LOW QUALITY PROTEIN: transcriptional enhancer factor TEF-1 [K09448]
* jub (105422862): LIM domain-containing protein jub [K16682]
* 105423692: actin-5, muscle-specific [K05692]
* 105423694: actin-5, muscle-specific [K05692]
* 105423695: actin, muscle [K05692]
* 105428683: actin-5C [K05692]
* 105433827: actin, clone 403-like [K05692]
* cno (105427068): afadin-like isoform X1 [K05702]
* pyd (105424882): tight junction protein ZO-1 [K05701]
* Actn (105426241): alpha-actinin, sarcomeric isoform X1 [K05699]
* RhoGAPp190 (105427882): LOW QUALITY PROTEIN: rho GTPase-activating protein 190 [K05732]
* Egfr (105427056): epidermal growth factor receptor isoform X1 [K04361; EC 2.7.10.1]
* Cad96Ca (105424694): LOW QUALITY PROTEIN: tyrosine kinase receptor Cad96Ca [K04362; EC 2.7.10.1]
* 105432340: vascular endothelial growth factor receptor 3 [K04362; EC 2.7.10.1]
* Ras85D (105428488): GTPase HRas [K07827]
* 105430141: ras-related protein M-Ras-like [K07831]
* Ras64B (105424821): ras-like protein 2 [K07830]
* Dsor1 (105423551): LOW QUALITY PROTEIN: dual specificity mitogen-activated protein kinase kinase dSOR1 [K04368; EC 2.7.12.2]
* rl (105424175): mitogen-activated protein kinase 1 [K04371; EC 2.7.11.24]
* 105425212: leucine-rich repeat protein soc-2 homolog isoform X1 [K19613]
* 14-3-3zeta (105425928): 14-3-3 protein zeta [K16197]
* 14-3-3epsilon (105423436): 14-3-3 protein epsilon [K06630]
* Hem (105429074): membrane-associated protein Hem [K05750]
* Abi (105422840): abl interactor 2-like [K05751]
* 105428985: LOW QUALITY PROTEIN: abl interactor 2-like [K05751]
* Sra-1 (105428074): cytoplasmic FMR1-interacting protein [K05749]
* HSPC300 (105430938): probable protein BRICK1-B [K05752]
* 105424494: uncharacterized protein LOC105424494 [K17260]
* Arp2 (105427795): actin-related protein 2 isoform X1 [K17260]
* Arp3 (105427954): actin-related protein 3 [K18584]
* Arpc1 (105422043): actin-related protein 2/3 complex subunit 1A [K05757]
* Arpc2 (105426453): probable actin-related protein 2/3 complex subunit 2 [K05758]
* Arpc3A (105427430): LOW QUALITY PROTEIN: actin-related protein 2/3 complex subunit 3-like [K05756]
* Arpc4 (105424127): actin-related protein 2/3 complex subunit 4 [K05755]
* Arpc5 (105432285): actin-related protein 2/3 complex subunit 5 [K05754]
* Fak (105433628): uncharacterized protein LOC105433628 [K05725; EC 2.7.10.2]
* 105432453: casein kinase I isoform alpha isoform X1 [K08957; EC 2.7.11.1]
* kuz (105429073): disintegrin and metalloproteinase domain-containing protein 10 isoform X1 [K06704; EC 3.4.24.81]
* 105430103: disintegrin and metalloproteinase domain-containing protein 10 isoform X1 [K06704; EC 3.4.24.81]
* Psn (105428549): presenilin-1 [K04505; EC 3.4.23.-]
* pen-2 (105430776): gamma-secretase subunit pen-2 [K06170]
* Nct (105432110): LOW QUALITY PROTEIN: nicastrin [K06171]
* aph-1 (105431565): gamma-secretase subunit Aph-1 isoform X1 [K06172]
* 105423237: LOW QUALITY PROTEIN: serine/threonine-protein phosphatase PP1-beta catalytic subunit [K06269; EC 3.1.3.16]
* 105423565: serine/threonine-protein phosphatase alpha-2 isoform [K06269; EC 3.1.3.16]
* dnt (105428936): tyrosine-protein kinase Dnt-like [K05128; EC 2.7.10.1]
* 105428989: tyrosine-protein kinase Dnt-like [K05128; EC 2.7.10.1]
* Tao (105429766): serine/threonine-protein kinase TAO1 isoform X1 [K04429; EC 2.7.11.1]
* lic (105431216): dual specificity mitogen-activated protein kinase kinase 6 [K04432; EC 2.7.12.2]
* 105432414: mitogen-activated protein kinase 14B-like isoform X1 [K04441; EC 2.7.11.24]
* 105428586: LOW QUALITY PROTEIN: gamma-aminobutyric acid receptor subunit alpha-1-like [K05175]
* Grd (105433700): gamma-aminobutyric acid receptor alpha-like [K05175]
* Rdl (105423658): gamma-aminobutyric acid receptor subunit beta isoform X1 [K05181]
* Lcch3 (105433259): gamma-aminobutyric acid receptor subunit beta-like isoform X1 [K05181]
* Cad99C (105429061): protocadherin-15 isoform X1 [K16500]
* 105422836: uncharacterized protein LOC105422836 isoform X1 [K21877]
* Sans (105428254): Usher syndrome type-1G protein homolog [K21878]
* ck (105426578): LOW QUALITY PROTEIN: myosin-VIIa [K10359]
* 105422123: unconventional myosin-Ie-like isoform X1 [K10356]
* Myo31DF (105426671): myosin-IA [K10356]
* 105428185: LOW QUALITY PROTEIN: unconventional myosin-XIX-like [K10356]
* Myo61F (105434114): myosin-IB isoform X1 [K10356]
* 105428486: lipoma HMGIC fusion partner-like isoform X1 [K23893]
* 105430167: lipoma HMGIC fusion partner-like 2 protein [K23893]
* Lhfpl (105432998): lipoma HMGIC fusion partner-like 3 protein [K23893]
* 105426452: uncharacterized protein LOC105426452 [K23907]
* 105422695: LOW QUALITY PROTEIN: transmembrane channel-like protein 7 [K21988]
* 105427170: transmembrane channel-like protein 5 isoform X1 [K21988]
* 105432937: LOW QUALITY PROTEIN: transmembrane channel-like protein 3 [K21988]
* 105432960: transmembrane channel-like protein 3 [K21988]
* 105422492: calcium and integrin-binding family member 3-like [K23837]
* ds (105427517): protein dachsous [K16507]
* 105427518: protein dachsous-like [K16507]
* ft (105427869): cadherin-related tumor suppressor [K16669]
* 105426038: LOW QUALITY PROTEIN: uncharacterized protein LOC105426038 [K06104]
* 105429604: uncharacterized protein LOC105429604 [K06091]
* 105427179: LOW QUALITY PROTEIN: arginine-glutamic acid dipeptide repeats protein [K05628]
* kug (105422957): fat-like cadherin-related tumor suppressor homolog isoform X1 [K16506]
* ena (105427129): protein enabled isoform X1 [K05746]
* stan (105424796): protocadherin-like wing polarity protein stan [K04600]
* Vang (105422661): vang-like protein 2 isoform X1 [K04510]
* 105432955: protein prickle-like [K04511]
* dgo (105429255): ankyrin repeat domain-containing protein 6 isoform X1 [K21435]
* DAAM (105431078): LOW QUALITY PROTEIN: disheveled-associated activator of morphogenesis 1 [K04512]
* bsk (105426774): stress-activated protein kinase JNK isoform X1 [K04440; EC 2.7.11.24]
